MapMan bin: Cell cycle organisation > cell cycle control
Species: Glycine max
Database: MapMan bin assignment (PLAZA 5.0)
Identifier: 13.1
Parent bin: Cell cycle organisation
Child terms with annotated genes: Cell cycle organisation > cell cycle control > cyclin-dependent regulation (164); Cell cycle organisation > cell cycle control > regulation (37)

Cell cycle organisation > cell cycle control > cyclin-dependent regulation (164):
CYCA1;1, CYCA2;1, CYCB1;2, CYCB1;3, Glyma.02G182300, Glyma.02G248800, Glyma.03G123600, Glyma.03G138300, Glyma.06G044000, Glyma.07G100200, Glyma.07G133800, Glyma.08G050900, Glyma.11G191500, Glyma.12G082800, Glyma.13G102100, Glyma.13G335500, Glyma.14G067700, Glyma.15G038800, Glyma.15G168400, Glyma.16G081700, Glyma.17G057000, Glyma.18G177800, Glyma.18G183451, Glyma.19G141300, LOC100127418,
LOC100305525, LOC100305689, LOC100306496, LOC100527137, LOC100527160, LOC100527492, LOC100775224, LOC100775375, LOC100776007, LOC100776178, LOC100776207, LOC100776423, LOC100776564, LOC100777132, LOC100778578, LOC100779104, LOC100779889, LOC100780266, LOC100780279, LOC100780359, LOC100780369, LOC100780860, LOC100781000, LOC100781193, LOC100782146,
LOC100782379, LOC100782569, LOC100782865, LOC100782957, LOC100783282, LOC100783668, LOC100783875, LOC100784345, LOC100785030, LOC100785545, LOC100785771, LOC100786340, LOC100786357, LOC100786875, LOC100787417, LOC100787501, LOC100788840, LOC100789224, LOC100789531, LOC100789565, LOC100789757, LOC100790537, LOC100791103, LOC100791516, LOC100791691,
LOC100792420, LOC100792524, LOC100792867, LOC100793436, LOC100793468, LOC100793565, LOC100793657, LOC100793729, LOC100794010, LOC100794854, LOC100794990, LOC100795734, LOC100795755, LOC100795892, LOC100795971, LOC100797811, LOC100798068, LOC100798140, LOC100798216, LOC100798728, LOC100798996, LOC100799323, LOC100799763, LOC100799839, LOC100799951,
LOC100799985, LOC100799997, LOC100800023, LOC100800367, LOC100800570, LOC100801274, LOC100801316, LOC100801952, LOC100801988, LOC100802312, LOC100802380, LOC100802683, LOC100802698, LOC100803349, LOC100803779, LOC100803873, LOC100804102, LOC100804534, LOC100804706, LOC100805075, LOC100805119, LOC100805701, LOC100805926, LOC100806243, LOC100806451,
LOC100807175, LOC100807750, LOC100807993, LOC100808000, LOC100808446, LOC100808571, LOC100808850, LOC100809304, LOC100810215, LOC100811122, LOC100811659, LOC100812029, LOC100812468, LOC100812660, LOC100812800, LOC100813433, LOC100814263, LOC100814438, LOC100815690, LOC100816019, LOC100817219, LOC100818190, LOC100819848, LOC100820224, LOC100820383,
LOC100820404, LOC102663550, LOC102664626, LOC102665011, LOC547736, LOC547737, LOC547738, LOC547739, LOC547740, LOC547743, LOC547744, LOC547962, LOC548056, LOC548057

Cell cycle organisation > cell cycle control > regulation (37):
LOC100776170, LOC100777327, LOC100777407, LOC100777429, LOC100777698, LOC100777805, LOC100779266, LOC100781272, LOC100781646, LOC100784055, LOC100786353, LOC100789533, LOC100792669, LOC100792904, LOC100795252, LOC100797301, LOC100797603, LOC100798342, LOC100800599, LOC100802245, LOC100803861, LOC100806151, LOC100809283, LOC100811082, LOC100811459,
LOC100811517, LOC100811650, LOC100811762, LOC100812368, LOC100812944, LOC100815170, LOC100816217, LOC100818090, LOC100818116, LOC100819793, LOC100819817, LOC547742
